Organism: Amycolatopsis umgeniensis. Proteins placed by automatic annotation (unreviewed entries).

Member: 3-hydroxyisobutyrate dehydrogenase (EC 1.1.1.31). Genes: HDA45_000260 (A0A841AT98)
  3-hydroxy-2-methylpropanoate + NAD(+) = 2-methyl-3-oxopropanoate + NADH + H(+) [RHEA:17681]

Pathway: L-valine degradation (amino-acid degradation) in Amycolatopsis umgeniensis.
